A KEGG organism pathway
Organism: Novacetimonas hansenii (Prokaryotes > Bacteria > Alphaproteobacteria > Novacetimonas)
Projected from a reference pathway through KEGG orthologs, so not all of it need apply to this organism.

Reactions:
- Palmitoyl-CoA => 3-Dehydrosphinganine. Palmitoyl-CoA + L-Serine <=> 3-Dehydrosphinganine + CoA + CO2 (R01281, EC 2.3.1.50). Catalysed by serine palmitoyltransferase: IFJ82_11430.
- 3-Dehydrosphinganine => Oxidized ceramide. 3-Dehydrosphinganine + Acyl-CoA <=> Oxidized ceramide + CoA (R13552, EC 2.3.1.-). Catalysed by bacterial ceramide synthase: IFJ82_11790.
- Digalactosylceramide => Galactosylceramide. Digalactosylceramide + H2O <=> Galactosylceramide + D-Galactose (R04019, EC 3.2.1.22). Catalysed by alpha-galactosidase: IFJ82_08560.
- Gangliotriaosylceramide-II3 sulfate => Lactosylceramide sulfate. Gangliotriaosylceramide-II3 sulfate + H2O <=> Lactosylceramide sulfate + N-Acetyl-D-galactosamine (R12963, EC 3.2.1.52). Catalysed by hexosaminidase: IFJ82_08590, IFJ82_10285, IFJ82_10335.
- Globoside => alpha-D-Galactosyl-(1->4)-beta-D-galactosyl-(1->4)-beta-D-glucosyl-(1<->1)-ceramide. alpha-D-Galactosyl-(1->4)-beta-D-galactosyl-(1->4)-beta-D-glucosyl-(1<->1)-ceramide + N-Acetyl-D-galactosamine <=> Globoside + H2O (R04184, EC 3.2.1.52). Catalysed by hexosaminidase: IFJ82_08590, IFJ82_10285, IFJ82_10335.
- alpha-D-Galactosyl-(1->4)-beta-D-galactosyl-(1->4)-beta-D-glucosyl-(1<->1)-ceramide => Lactosylceramide. alpha-D-Galactosyl-(1->4)-beta-D-galactosyl-(1->4)-beta-D-glucosyl-(1<->1)-ceramide + H2O <=> D-Galactose + Lactosylceramide (R03618, EC 3.2.1.22). Catalysed by alpha-galactosidase: IFJ82_08560.
- N-Acetyl-D-galactosaminyl-(N-acetylneuraminyl)-D-galactosyl-D-glucosylceramide => GM3. N-Acetyl-D-galactosaminyl-(N-acetylneuraminyl)-D-galactosyl-D-glucosylceramide + H2O <=> GM3 + N-Acetyl-D-galactosamine (R04586, EC 3.2.1.52). Catalysed by hexosaminidase: IFJ82_08590, IFJ82_10285, IFJ82_10335.
- GA2 => Lactosylceramide. GA2 + H2O <=> Lactosylceramide + N-Acetyl-D-galactosamine (R03492, EC 3.2.1.52). Catalysed by hexosaminidase: IFJ82_08590, IFJ82_10285, IFJ82_10335.

Name of this pathway: Sphingolipid metabolism - Novacetimonas hansenii
KEGG pathway kha00600
Class: Metabolism > Lipid metabolism
